One subsystem of EMBL GEMs Shimia haliotis DSM 28453, a genome-scale metabolic model of Shimia haliotis DSM 28453: 3 reactions and 1 gene.
The model file names no subsystems; reactions are grouped by the subsystem or pathway that their identifiers have in BiGG, VMH, KEGG or MetaCyc, so a group may be only a fragment of its pathway.

reaction | equation | compartment | EC | gene rule | PMID
Dihydroneopterin aldolase | Dihydroneopterin → Glycolaldehyde + 2 Amino 4 hydroxy 6 hydroxymethyl 7 8 dihydropteridine | cytosol | - | - | -
Dihydropteroate synthase | 4-Aminobenzoate + 2 Amino 4 hydroxy 6 hydroxymethyl 7 8 dihydropteridine → Dihydropteroate + H2O | cytosol | - | WP_093322187.1 | -
PABB | Chorismate + Ammonium → 4-amino-4-deoxychorismate + H2O | cytosol | 2.6.1.85 | - | -

Subsystem: Folate biosynthesis